3,4-dihydroxybenzoate biosynthesis in Vreelandella populi

Class: Aromatic compound metabolism. Proteins placed by automatic annotation (unreviewed entries).

Sub-pathway: 3,4-dihydroxybenzoate from 3-dehydroquinate
Step 2 of 2: 3-dehydroshikimate dehydratase (EC 4.2.1.118). Genes: ELY37_06295 (A0A3S0X2T0)
  3-dehydroshikimate = 3,4-dihydroxybenzoate + H2O [RHEA:24848]
